Protein lipoylation via endogenous pathway in Comamonas piscis

Class: Protein modification. Proteins placed by automatic annotation (unreviewed entries).

Sub-pathway: protein N(6)-(lipoyl)lysine from octanoyl-[acyl-carrier-protein]
Step 1 of 2: lipoyl(octanoyl) transferase (EC 2.3.1.181). Genes: lipB (HS961_00620, A0A7G5EBS8)
  octanoyl-[ACP] + L-lysyl-[protein] = N(6)-octanoyl-L-lysyl-[protein] + holo-[ACP] + H(+) [RHEA:17665]
Step 2 of 2: lipoyl synthase (EC 2.8.1.8). Genes: lipA (HS961_00625, A0A7G5EBS9)
  [[Fe-S] cluster scaffold protein carrying a second [4Fe-4S](2+) cluster] + N(6)-octanoyl-L-lysyl-[protein] + 2 oxidized [2Fe-2S]-[ferredoxin] + 2 S-adenosyl-L-methionine + 4 H(+) = [[Fe-S] cluster scaffold protein] + N(6)-[(R)-dihydrolipoyl]-L-lysyl-[protein] + 4 Fe(3+) + 2 hydrogen sulfide + 2 5'-deoxyadenosine + 2 L-methionine + 2 reduced [2Fe-2S]-[ferredoxin] [RHEA:16585]
